A KEGG organism pathway
Organism: Flagellimonas maritima (Prokaryotes > Bacteria > Bacteroidota > Flagellimonas)
Derived from the reference map by orthology, which does not show that the pathway is active here.

Reactions:
  D-Glucose 1-phosphate => dTDP-glucose. dTTP + D-Glucose 1-phosphate <=> Diphosphate + dTDP-glucose (R02328, EC 2.7.7.24). Catalysed by glucose-1-phosphate thymidylyltransferase: glgC (HME9304_00711), HME9304_01588, HME9304_02000.
  dTDP-glucose => dTDP-4-oxo-6-deoxy-D-glucose. dTDP-glucose <=> dTDP-4-oxo-6-deoxy-D-glucose + H2O (R06513, EC 4.2.1.46). Catalysed by dTDP-glucose 4,6-dehydratase: HME9304_01556, HME9304_01999.

Compounds on the reference map, across all species:
D-Glucose 1-phosphate; dTDP-glucose; dTDP-4-amino-4,6-dideoxy-D-glucose; Acarbose; dTDP-4-oxo-6-deoxy-D-glucose; Validamycin A; 2-epi-5-epi-Valiolone; 2-epi-5-epi-Valiolone 7-phosphate; 5-epi-Valiolone 7-phosphate; 5-epi-Valiolone; 2-Keto-5-epi-valiolone; Valienone; Valienone 7-phosphate; Salbostatin; Cetoniacytone A; Validoxylamine A; alpha-D-Sedoheptulopyranose 7-phosphate; Acarbose 7IV-phosphate; 5-epi-Valiolol 7-phosphate; 1-epi-Valienol 7-phosphate; 1,7-Diphospho-1-epi-valienol; NDP-1-epi-valienol 7-phosphate; dTDP-acarviose-7-phosphate; 1-epi-Valienol 1-phosphate; NDP-1-epi-valienol; Salbostatin 6'-phosphate; Validamine 7-phosphate; Validone 7-phosphate; Validoxylamine A 7'-phosphate; 2-Amino-5-epi-valiolone; 2-Aminovalienone; Cetoniacytone B; Validamycin B; Valienol 1-phosphate; GDP-valienol; Valienol 7-phosphate

The pathway described above: Acarbose and validamycin biosynthesis - Flagellimonas maritima
KEGG pathway spon00525
Class: Metabolism > Biosynthesis of other secondary metabolites

Related pathways:
  Pentose phosphate pathway; Amino sugar and nucleotide sugar metabolism
